Rbp2
Organism: Mus musculus (translated from human by orthology)
Evidence: text mining, prediction, high-throughput screens or automatic expansion of pathway diagrams; not curated as such by hand
Identifier: Q08652
Protein name: Retinol-binding protein 2

Text-mined or predicted regulation:
- Hnf4a (Hepatocyte nuclear factor 4-alpha) induces transcription of Rbp2 [ExTRI, GEREDB, PAZAR, DoRothEA confidence D; PMID 11222753, 15964596, 19147806, 8288643]
- Bmal1 (Basic helix-loop-helix ARNT-like protein 1) induces transcription of Rbp2 [GEREDB; PMID 18317514]
- Clock (Circadian locomoter output cycles protein kaput) induces transcription of Rbp2 [GEREDB; PMID 18317514]
- Kdm5a (Lysine-specific demethylase 5A) induces transcription of Rbp2 [ExTRI; PMID 15949438]
- Pitx2 (Pituitary homeobox 2) induces transcription of Rbp2 [ExTRI; PMID 8288643]
- Transcription factors without a cited paper, each regulates transcription of Rbp2: Cebpa, Ctcf, Egr1, Fos, Mitf [PAZAR, DoRothEA confidence D]